EMBL GEMs Noviherbaspirillum denitrificans TSA40: 4 hydroxyphenylacetate catabolism
Organism: Noviherbaspirillum denitrificans TSA40
3 reactions and 3 genes.
The model file names no subsystems; reactions are grouped by the subsystem or pathway that their identifiers have in BiGG, VMH, KEGG or MetaCyc, so a group may be only a fragment of its pathway.

reaction | equation | compartment | EC | gene rule | PMID
HPA3MO: 4 hydroxyphenylacetate 3 monooxygenase nadh | H+ + NADH + O2 + 4-Hydroxyphenylacetate => H2O + NAD+ + 3-4-Dihydroxyphenylacetate | cytosol | 1.14.14.9 | WP_088709872.1 | -
DHPDO: 3 4 dihydroxyphenylacetate 2 3 dioxygenase | O2 + 3-4-Dihydroxyphenylacetate => H+ + 2-Hydroxy-5-carboxymethylmuconate-Semialdehyde | cytosol | 1.13.11.15 | - | -
OPTCCL: 5 carboxy 2 oxohept 3 enedioate decarboxylation | H+ + 5-Carboxy-2-oxohept-3-enedioate => CO2 + 2-Hydroxyhepta-2-4-dienedioate | cytosol | - | WP_088706529.1 or WP_088710325.1 | -